A KEGG organism pathway
Organism: Devosia salina (Prokaryotes > Bacteria > Alphaproteobacteria > Devosia)
Genes are placed on KEGG's reference pathway by orthology. The organism may not use every step.

Reactions
5-Oxopentanoate <=> Glutarate. 5-Oxopentanoate + NAD+ + H2O <=> Glutarate + NADH + H+ (R02401, EC 1.2.1.20). Catalysed by succinate-semialdehyde dehydrogenase / glutarate-semialdehyde dehydrogenase: K1X15_11095, K1X15_15480.
Crotonoyl-CoA => (S)-3-Hydroxybutanoyl-CoA. (S)-3-Hydroxybutanoyl-CoA <=> Crotonoyl-CoA + H2O (R03026, EC 4.2.1.17). Catalysed by 3-hydroxyacyl-CoA dehydrogenase / enoyl-CoA hydratase / 3-hydroxybutyryl-CoA epimerase: K1X15_17095.
(S)-3-Hydroxybutanoyl-CoA <=> Acetoacetyl-CoA. (S)-3-Hydroxybutanoyl-CoA + NAD+ <=> Acetoacetyl-CoA + NADH + H+ (R01975, EC 1.1.1.35). Catalysed by 3-hydroxyacyl-CoA dehydrogenase / enoyl-CoA hydratase / 3-hydroxybutyryl-CoA epimerase: K1X15_17095.
Acetoacetyl-CoA => Acetyl-CoA. 2 Acetyl-CoA <=> CoA + Acetoacetyl-CoA (R00238, EC 2.3.1.9). Catalysed by acetyl-CoA C-acetyltransferase: K1X15_03640, K1X15_17090, K1X15_19100, K1X15_01020.
L-Lysine <=> D-Lysine (R00460, EC 5.1.1.10). Catalysed by amino-acid racemase: K1X15_19335.
D-Lysine <=> 6-Amino-2-oxohexanoate (R13034). Catalysed by D-lysine oxidase: K1X15_00530.
[Dihydrolipoyllysine-residue succinyltransferase] S-glutaryldihydrolipoyllysine => Glutaryl-CoA. Glutaryl-CoA + Enzyme N6-(dihydrolipoyl)lysine <=> CoA + [Dihydrolipoyllysine-residue succinyltransferase] S-glutaryldihydrolipoyllysine (R02571, EC 2.3.1.61). Catalysed by 2-oxoglutarate dehydrogenase E2 component (dihydrolipoamide succinyltransferase): odhB (K1X15_15105).
Enzyme N6-(dihydrolipoyl)lysine => Enzyme N6-(lipoyl)lysine. Enzyme N6-(dihydrolipoyl)lysine + NAD+ <=> Enzyme N6-(lipoyl)lysine + NADH + H+ (R07618, EC 1.8.1.4). Catalysed by dihydrolipoyl dehydrogenase: lpdA (K1X15_08395), lpdA (K1X15_15085).
5-Aminopentanal => 5-Aminopentanoate. 5-Aminopentanal + NAD+ + H2O <=> 5-Aminopentanoate + NADH + H+ (R12215, EC 1.2.1.19). Catalysed by aminobutyraldehyde dehydrogenase: K1X15_00160.
L-Lysine <=> (3S)-3,6-Diaminohexanoate (R00461, EC 5.4.3.2). Catalysed by lysine 2,3-aminomutase: K1X15_15245.
4-Trimethylammoniobutanal => 4-Trimethylammoniobutanoate. 4-Trimethylammoniobutanal + NAD+ + H2O <=> 4-Trimethylammoniobutanoate + NADH + H+ (R03283, EC 1.2.1.3). Catalysed by aldehyde dehydrogenase (NAD+): K1X15_19065, K1X15_01960.

The pathway described above: Lysine degradation - Devosia salina
KEGG pathway dsal00310
Class: Metabolism > Amino acid metabolism
